Organism: Elaeis guineensis
Source: MapMan bin assignment (PLAZA 5.0)

Genes assigned to this bin (1):
- p5.00_sc00032_p0076

MapMan bin: RNA biosynthesis > RNA polymerase II-dependent transcription > transcription co-activation > SAGA complex > component CHR5
Identifier: 15.3.4.3.4
Parent bin: RNA biosynthesis > RNA polymerase II-dependent transcription > transcription co-activation > SAGA complex
